Oxidative phosphorylation in Daucus carota

Class: Energy metabolism. Proteins placed by automatic annotation (unreviewed entries).

Member: cytochrome-c oxidase (EC 7.1.1.9). Genes: cox1 (Q5PY52)
  4 Fe(II)-[cytochrome c] + O2 + 8 H(+)(in) = 4 Fe(III)-[cytochrome c] + 2 H2O + 4 H(+)(out) [RHEA:11436]
